Organism: Lactuca sativa
Source: MapMan bin assignment (PLAZA 5.0)

NOC complexes (6):
Lsat_1_v5_gn_2_21921, Lsat_1_v5_gn_5_129941, Lsat_1_v5_gn_5_136720, Lsat_1_v5_gn_6_50761, Lsat_1_v5_gn_7_110180, Lsat_1_v5_gn_9_91780

Factor (2):
Lsat_1_v5_gn_8_101001, Lsat_1_v5_gn_9_35001

Factor (1):
Lsat_1_v5_gn_1_52340

ATP-dependent factor (2):
Lsat_1_v5_gn_4_95020, Lsat_1_v5_gn_7_1960

Factor (2):
Lsat_1_v5_gn_6_55221 Lsat_1_v5_gn_9_108800

Factor (2):
Lsat_1_v5_gn_7_77981, Lsat_1_v5_gn_9_116360

MapMan bin: Protein biosynthesis > ribosome biogenesis > large ribosomal subunit (LSU) > LSU processome > pre-60S ribosomal subunit nuclear export
Identifier: 17.1.2.2.2
Parent bin: Protein biosynthesis > ribosome biogenesis > large ribosomal subunit (LSU) > LSU processome
Child terms with annotated genes: Protein biosynthesis > ribosome biogenesis > large ribosomal subunit (LSU) > LSU processome > pre-60S ribosomal subunit nuclear export > NOC export complexes (6); Protein biosynthesis > ribosome biogenesis > large ribosomal subunit (LSU) > LSU processome > pre-60S ribosomal subunit nuclear export > export factor (ARX1) (2); Protein biosynthesis > ribosome biogenesis > large ribosomal subunit (LSU) > LSU processome > pre-60S ribosomal subunit nuclear export > export factor (Bud20) (1); Protein biosynthesis > ribosome biogenesis > large ribosomal subunit (LSU) > LSU processome > pre-60S ribosomal subunit nuclear export > ATP-dependent export factor (MDN1) (2); Protein biosynthesis > ribosome biogenesis > large ribosomal subunit (LSU) > LSU processome > pre-60S ribosomal subunit nuclear export > export factor (NMD3) (2); Protein biosynthesis > ribosome biogenesis > large ribosomal subunit (LSU) > LSU processome > pre-60S ribosomal subunit nuclear export > export factor (MRT4) (2)
